One subsystem of Gut microbiome atlas model msp_1096, a genome-scale metabolic model of unclassified Oscillospiraceae (metagenomic species pangenome msp_1096): 12 reactions.
The model file names no subsystems; reactions are grouped by the subsystem or pathway that their identifiers have in BiGG, VMH, KEGG or MetaCyc, so a group may be only a fragment of its pathway.

1. ATP:NAD+ 2'-phosphotransferase, EC 2.7.1.23
   ATP + NAD -> NADP + ADP  (cytosol)

2. ATP:nicotinamide-nucleotide adenylyltransferase, EC 2.7.7.1, 2.7.7.18
   ATP + Nicotinamide ribonucleotide <-> NAD + PPi  (cytosol)

3. nicotinate:NADP+ 6-oxidoreductase (hydroxylating), EC 1.17.1.5
   NADPH + H+ + 6-Hydroxynicotinate -> H2O + NADP + Niacin  (cytosol)

4. Nicotinate D-ribonucleotide:pyrophosphate phosphoribosyltransferase, EC 2.4.2.11
   PPi + Nicotinate ribonucleotide <-> H+ + PRPP + Niacin  (cytosol)

5. Nicotinate D-ribonucleoside:orthophosphate ribosyltransferase, EC 2.4.2.1
   Phosphate + Nicotinate D-ribonucleoside <-> Niacin + Ribose 1-phosphate  (cytosol)

6. N-Ribosylnicotinamide:orthophosphate ribosyltransferase, EC 2.4.2.1
   Phosphate + N-Ribosylnicotinamide <-> Nicotinamide + Ribose 1-phosphate  (cytosol)

7. Nicotinamide ribonucleotide phosphohydrolase, EC 3.1.3.5
   H2O + Nicotinamide ribonucleotide -> Phosphate + H+ + N-Ribosylnicotinamide  (cytosol)

8. N-Ribosylnicotinamide ribohydrolase, EC 3.2.2.1
   H2O + N-Ribosylnicotinamide -> H+ + D-Ribose + Nicotinamide  (cytosol)

9. ATP:nicotinamide-nucleotide adenylyltransferase, EC 2.7.7.1, 2.7.7.18
   ATP + Nicotinate ribonucleotide <-> PPi + Deamido-NAD  (cytosol)

10. Deamino-NAD+:ammonia ligase (AMP-forming), EC 6.3.1.5
   ATP + NH3 + Deamido-NAD -> NAD + PPi + AMP  (cytosol)

11. Deamido-NAD+:L-glutamine amido-ligase (AMP-forming), EC 6.3.5.1
   H2O + ATP + L-Glutamine + Deamido-NAD -> NAD + PPi + AMP + L-Glutamate  (cytosol)

12. Nicotinate D-ribonucleotide phosphohydrolase, EC 3.1.3.5
   H2O + Nicotinate ribonucleotide -> Phosphate + H+ + Nicotinate D-ribonucleoside  (cytosol)

Subsystem: Nicotinate and nicotinamide metabolism